Pyrimidine biosynthesis in Xianfuyuplasma coldseepsis zrk13

Genome GCF_014023125.1 (Mycoplasmota); 5 of 10 orthologous groups present.

- AllB, Dihydroorotase (COG0044; EC 3.5.2.3): G4Z02_RS01155 (WP_258878019.1, 430 aa)
  (S)-dihydroorotate + H2O = N-carbamoyl-L-aspartate + H(+)
- PyrD, Dihydroorotate dehydrogenase (COG0167; EC 1.3.5.2): G4Z02_RS01145 (WP_258878017.1, 356 aa)
  (S)-dihydroorotate + a quinone = orotate + a quinol
- Adk, Adenylate kinase (COG0563; EC 2.7.4.3): G4Z02_RS05360 (WP_258876977.1, 217 aa), G4Z02_RS08575 (WP_258877604.1, 170 aa)
  AMP + ATP = 2 ADP
- PyrH, Uridylate kinase (COG0528; EC 2.7.4.22): G4Z02_RS06665 (WP_258877242.1, 237 aa)
  UMP + ATP = UDP + ADP
- PyrG, CTP synthase (UTP-ammonia lyase) (COG0504; EC 6.3.4.2): G4Z02_RS04220 (WP_258878619.1, 537 aa)
  UTP + L-glutamine + ATP + H2O = CTP + L-glutamate + ADP + phosphate + 2 H(+)
Not found in this genome: PyrB (COG0540), PyrC (COG0418), PyrE (COG0461), PyrF (COG0284), Ndk (COG0105)
